Glyoxylate cycle in Pseudomonas linyingensis

Class: Carbohydrate metabolism. Proteins placed by automatic annotation (unreviewed entries).

Sub-pathway: (S)-malate from isocitrate
Step 2 of 2: malate synthase (EC 2.3.3.9). Genes: glcB (SAMN05216201_102201, A0A1H6TJ87)
  glyoxylate + acetyl-CoA + H2O = (S)-malate + CoA + H(+) [RHEA:18181]
